glutathione-peroxide redox reactions

Organism: Zea mays Ky21
Source: MaizeGDB_E2P2_Ky21 E2P2 pathway table (computationally predicted pathway/genome database)

Reactions in order:
1. 2 glutathione + hydrogen peroxide => glutathione disulfide + 2 H2O (EC 1.11.1.9; GLUTATHIONE-PEROXIDASE-RXN)
   enzyme: glutathione peroxidase, encoded by Zm00031ab016810, Zm00031ab076960, Zm00031ab194000, Zm00031ab409980, Zm00031ab447120
   follows step 3
2. 2 glutathione + a hydroperoxy-fatty-acyl-[lipid] => glutathione disulfide + a hydroxy-fatty-acyl-[lipid] + H2O (EC 1.11.1.12; 1.11.1.12-RXN)
   enzyme: phospholipid-hydroperoxide glutathione peroxidase, encoded by Zm00031ab076960, Zm00031ab194000, Zm00031ab289190, Zm00031ab447120
   follows step 3
3. glutathione disulfide + NADPH + H+ => 2 glutathione + NADP+ (EC 1.8.1.7; GLUTATHIONE-REDUCT-NADPH-RXN)
   enzyme: glutathione-disulfide reductase, encoded by Zm00031ab005200, Zm00031ab251210, Zm00031ab269470, Zm00031ab374280, Zm00031ab379940
   follows step 1

Genes (11): Zm00031ab016810, Zm00031ab076960, Zm00031ab194000, Zm00031ab409980, Zm00031ab447120, Zm00031ab289190, Zm00031ab005200, Zm00031ab251210, Zm00031ab269470, Zm00031ab374280, Zm00031ab379940

Identifier: PWY-4081
Pathway class: Reductant Biosynthesis
Evidence in the reference record: computational

Summary (from the reference record of this pathway):
General background: Within their life cycle plants are constantly confronted with the production of reactive oxygen species (ROS) generated in several metabolic processes such as photosynthesis and respiration. Plants have developed a sophisticated defense system including non-enzymatic and highly efficient enzymatic mechanisms to be protected from oxidative damage [PMID 11867229]. Thiols such as the main thiol and reductant in plants glutathione are involved in the detoxification of ROS and related stress factors maintaining the redox balance of the cell (see γ-glutamyl cycle). About the pathway: This pathway shows the reduction of various molecules such as peroxides, or protein-disulfides that are formed from two molecules of glutathione (GSH) and are condensed into the oxidized form of glutathione disulfide (GSSG). The Arabidopsis genome contains a small group of 8 genes encoding for glutathione peroxidases (GLX1-8) which have been shown to be expressed in various cell compartments [PMID 14617062] [PMID 17096689]. Amongst those GLX6 has been demonstrated to catalyze the reduction of hydroperoxides of phospholipids, hence acting as a phospholipid hydroperoxide glutathione peroxidase (PHGPX) (EC 1.11.1.12) in both mitochondria and cytosol [PMID 9511228] [PMID 14617062]. The exact molecular function of most of the remaining glutathione peroxidases remain to be experimentally verified, but it has been suggested that those isoenzymes may function to detoxify hydrogen peroxide using thioredoxin instead of glutathione [PMID 17096689]. The back reaction from GSSG to GSH is catalyzed by glutathione reductase. The gene encoding this enzyme has been identified and characterized in Arabidopsis thaliana. Genomic southern analysis indicates that GR exists as a single copy gene in Arabidopsis thaliana.
